RNA processing > RNA modification > tRNA methylation > TRM6-TRM61 tRNA adenosine-methyltransferase complex
Lonicera japonica, MapMan bin assignment (PLAZA 5.0)

Identifier: 16.5.7.1
Parent bin: RNA processing > RNA modification > tRNA methylation
Child terms with annotated genes: RNA processing > RNA modification > tRNA methylation > TRM6-TRM61 tRNA adenosine-methyltransferase complex > component TRM61 (2); RNA processing > RNA modification > tRNA methylation > TRM6-TRM61 tRNA adenosine-methyltransferase complex > component TRM6 (1)

RNA processing > RNA modification > tRNA methylation > TRM6-TRM61 tRNA adenosine-methyltransferase complex > component TRM61 (2):
Lj7A595G65 Lju41A38T12

RNA processing > RNA modification > tRNA methylation > TRM6-TRM61 tRNA adenosine-methyltransferase complex > component TRM6 (1):
Lj4A25T52
